MapMan bin: Protein homeostasis > ubiquitin-proteasome system > ubiquitin-fold protein conjugation > SUMO conjugation (sumoylation) > SUMO E3 ligase activities > E3 ligase (HPY2/NSE2)
Species: Oryza sativa Kitaake
Database: MapMan bin assignment (PLAZA 5.0)
Identifier: 19.2.2.2.4.2
Parent bin: Protein homeostasis > ubiquitin-proteasome system > ubiquitin-fold protein conjugation > SUMO conjugation (sumoylation) > SUMO E3 ligase activities

Genes assigned to this bin (1):
- OsKitaake05g263200
